Organism: Desulfuromonas soudanensis. Proteins placed by automatic annotation (unreviewed entries).

Sub-pathway: pyridoxine 5'-phosphate from D-erythrose 4-phosphate
Step 4 of 5: 4-hydroxythreonine-4-phosphate dehydrogenase (EC 1.1.1.262). Genes: pdxA (DSOUD_0368, A0A0M3QEZ3)
  4-(phosphooxy)-L-threonine + NAD(+) = 3-amino-2-oxopropyl phosphate + CO2 + NADH [RHEA:32275]
Step 5 of 5: pyridoxine 5'-phosphate synthase (EC 2.6.99.2). Genes: pdxJ (DSOUD_2795, A0A0M3QGB6)
  3-amino-2-oxopropyl phosphate + 1-deoxy-D-xylulose 5-phosphate = pyridoxine 5'-phosphate + phosphate + 2 H2O + H(+) [RHEA:15265]

Pathway: pyridoxine 5'-phosphate biosynthesis (cofactor biosynthesis) in Desulfuromonas soudanensis.
